A KEGG organism pathway
Organism: Helicobacter heilmannii (Prokaryotes > Bacteria > Campylobacterota > Helicobacter)
The steps and any description are KEGG's general ones. This genome's genes are matched to them by orthology.

Reactions
- 3-Hydroxyanthranilate => Cinnavalininate. 2 3-Hydroxyanthranilate + 4 Oxygen <=> Cinnavalininate + 2 Superoxide + 2 Hydrogen peroxide + 2 H+ (R02670, EC 1.11.1.6). Catalysed by catalase: BN341_10210, BN341_3580.
- (Indol-3-yl)acetamide => Indole-3-acetate. (Indol-3-yl)acetamide + H2O <=> Indole-3-acetate + Ammonia (R03096, EC 3.5.1.4). Catalysed by amidase: BN341_15840.
- Acetoacetyl-CoA => Acetyl-CoA. 2 Acetyl-CoA <=> CoA + Acetoacetyl-CoA (R00238, EC 2.3.1.9). Catalysed by acetyl-CoA C-acetyltransferase: BN341_16810.

This pathway is Tryptophan metabolism - Helicobacter heilmannii.
KEGG pathway hhm00380
Class: Metabolism > Amino acid metabolism
